Pathway: Amino sugar and nucleotide sugar metabolism - Anopheles darlingi (American malaria mosquito)
KEGG pathway adar00520
Organism: Anopheles darlingi (American malaria mosquito) (Eukaryotes > Animals > Insects > Diptera)
Derived from the reference map by orthology, which does not show that the pathway is active here.
Only part of this genome's gene assignments is listed here.
Class: Metabolism > Glycan biosynthesis and metabolism

UDP-GlcNAc biosynthesis, eukaryotes, Fru-6P => UDP-GlcNAc (module M00892, complete in this genome):
1. D-Fructose 6-phosphate => D-Glucosamine 6-phosphate. L-Glutamine + D-Fructose 6-phosphate <=> L-Glutamate + D-Glucosamine 6-phosphate (R00768, EC 2.6.1.16). Catalysed by glutamine---fructose-6-phosphate transaminase (isomerizing): 125956600.
2. D-Glucosamine 6-phosphate => N-Acetyl-D-glucosamine 6-phosphate. Acetyl-CoA + D-Glucosamine 6-phosphate <=> CoA + N-Acetyl-D-glucosamine 6-phosphate (R02058, EC 2.3.1.4). Catalysed by glucosamine-phosphate N-acetyltransferase: Gnpnat (125949194).
3. N-Acetyl-D-glucosamine 6-phosphate <=> N-Acetyl-alpha-D-glucosamine 1-phosphate (R08193, EC 5.4.2.3). Catalysed by phosphoacetylglucosamine mutase: nst (125954443).
4. N-Acetyl-alpha-D-glucosamine 1-phosphate => UDP-N-acetyl-alpha-D-glucosamine. UTP + N-Acetyl-alpha-D-glucosamine 1-phosphate <=> Diphosphate + UDP-N-acetyl-alpha-D-glucosamine (R00416, EC 2.7.7.23). Catalysed by UDP-N-acetylglucosamine/UDP-N-acetylgalactosamine diphosphorylase: mmy (125948487).

UDP-Glc biosynthesis, Glc => UDP-Glc (module M00549, complete in this genome):
1. alpha-D-Glucose => alpha-D-Glucose 6-phosphate. ATP + alpha-D-Glucose <=> ADP + alpha-D-Glucose 6-phosphate (R01786, EC 2.7.1.1). Catalysed by hexokinase: Hex-A (125954152).
2. alpha-D-Glucose 6-phosphate <=> D-Glucose 1-phosphate. D-Glucose 1-phosphate <=> alpha-D-Glucose 6-phosphate (R00959, EC 5.4.2.2). Catalysed by phosphoglucomutase: Pgm1 (125956739).
3. D-Glucose 1-phosphate <=> UDP-glucose. UTP + D-Glucose 1-phosphate <=> Diphosphate + UDP-glucose (R00289, EC 2.7.7.9). Catalysed by UTP--glucose-1-phosphate uridylyltransferase: UGP (125959768).

GDP-Man biosynthesis, Man => GDP-Man (module M01015, complete in this genome):
1. D-Mannose => D-Mannose 6-phosphate. ATP + D-Mannose <=> ADP + D-Mannose 6-phosphate (R01326, EC 2.7.1.1). Catalysed by hexokinase: Hex-A.
2. D-Mannose 6-phosphate <=> D-Mannose 1-phosphate (R01818, EC 5.4.2.8). Catalysed by phosphomannomutase: Pmm2 (125956641).
3. D-Mannose 1-phosphate <=> GDP-mannose. Reaction R00885.

UDP-Xyl/L-Ara biosynthesis, UDP-Glc => UDP-Xyl => UDP-L-Ala (module M00997, partly present):
1. UDP-glucose => UDP-glucuronate. UDP-glucose + H2O + 2 NAD+ <=> UDP-glucuronate + 2 NADH + 2 H+ (R00286, EC 1.1.1.22). Catalysed by UDPglucose 6-dehydrogenase: sgl (125957080).
2. UDP-glucuronate => UDP-D-xylose. UDP-glucuronate <=> UDP-D-xylose + CO2 (R01384, EC 4.1.1.35). Catalysed by UDP-glucuronate decarboxylase: Uxs (125950042).
3. UDP-D-xylose <=> UDP-L-arabinose. Reaction R01473.

Further reactions:
N-Acetyl-alpha-D-galactosamine 1-phosphate <=> UDP-N-acetyl-D-galactosamine. UTP + N-Acetyl-alpha-D-galactosamine 1-phosphate <=> Diphosphate + UDP-N-acetyl-D-galactosamine (R10183, EC 2.7.7.83). Catalysed by UDP-N-acetylglucosamine/UDP-N-acetylgalactosamine diphosphorylase: mmy.
N-Acetyl-D-glucosamine => N-Acetyl-D-glucosamine 6-phosphate. ATP + N-Acetyl-D-glucosamine <=> ADP + N-Acetyl-D-glucosamine 6-phosphate (R01201, EC 2.7.1.59). Catalysed by N-acetylglucosamine kinase: 125949714.
alpha-D-Galactose => alpha-D-Galactose 1-phosphate. ATP + alpha-D-Galactose <=> ADP + alpha-D-Galactose 1-phosphate (R01092, EC 2.7.1.6). Catalysed by galactokinase: 125950360.
N-Acetyl-D-glucosamine 6-phosphate => D-Glucosamine 6-phosphate. N-Acetyl-D-glucosamine 6-phosphate + H2O <=> D-Glucosamine 6-phosphate + Acetate (R02059, EC 3.5.1.25). Catalysed by N-acetylglucosamine-6-phosphate deacetylase: 125951168.
D-Glucosamine => D-Glucosamine 6-phosphate. ATP + D-Glucosamine <=> ADP + D-Glucosamine 6-phosphate (R01961, EC 2.7.1.1). Catalysed by hexokinase: Hex-A.
Chitobiose => N-Acetyl-D-glucosamine. Chitobiose + H2O <=> 2 N-Acetyl-D-glucosamine (R00022, EC 3.2.1.52). Catalysed by hexosaminidase: 125948697.
alpha-D-Glucose 6-phosphate <=> beta-D-Fructose 6-phosphate (R02740, EC 5.3.1.9). Catalysed by glucose-6-phosphate isomerase: Pgi (125953433).
alpha-D-Glucose 6-phosphate <=> D-Fructose 6-phosphate (R13199, EC 5.3.1.9). Catalysed by glucose-6-phosphate isomerase: Pgi.
D-Fructose => D-Fructose 6-phosphate. ATP + D-Fructose <=> ADP + D-Fructose 6-phosphate (R00760, EC 2.7.1.1). Catalysed by hexokinase: Hex-A.
N-Acetyl-D-galactosamine => N-Acetyl-alpha-D-galactosamine 1-phosphate. N-Acetyl-D-galactosamine + ATP <=> N-Acetyl-alpha-D-galactosamine 1-phosphate + ADP (R08967, EC 2.7.1.157). Catalysed by N-acetylgalactosamine kinase: Galk (125956486).

Modules complete in this genome:
UDP-Glc biosynthesis, Glc => UDP-Glc (M00549)
UDP-Gal biosynthesis, Gal => UDP-Gal (M00554)
UDP-GlcNAc biosynthesis, eukaryotes, Fru-6P => UDP-GlcNAc (M00892)
UDP-GlcNAc biosynthesis, GlcNAc => UDP-GlcNAc (M01003)
GDP-Man biosynthesis, Man => GDP-Man (M01015)
GDP-Man biosynthesis, Fru-6P => GDP-Man (M01000)
